# Glycine, serine and threonine metabolism - Mucilaginibacter sediminis
KEGG pathway msew00260
Organism: Mucilaginibacter sediminis (Prokaryotes > Bacteria > Bacteroidota > Mucilaginibacter)
Genes are placed on KEGG's reference pathway by orthology. The organism may not use every step.
Only part of this genome's gene assignments is listed here.
Class: Metabolism > Amino acid metabolism

Glycine cleavage system (module M00621, partly present)
(1) Glycine + Lipoylprotein => [Protein]-S8-aminomethyldihydrolipoyllysine + CO2. Reaction R03425.
(2) [Protein]-S8-aminomethyldihydrolipoyllysine + Tetrahydrofolate <=> Dihydrolipoylprotein + 5,10-Methylenetetrahydrofolate + Ammonia (R04125, EC 2.1.2.10). Catalysed by glycine cleavage system T protein (aminomethyltransferase): gcvT (ACFGVS_19635).
(3) Dihydrolipoylprotein => Lipoylprotein. Dihydrolipoylprotein + NAD+ <=> Lipoylprotein + NADH + H+ (R03815, EC 1.8.1.4). Catalysed by dihydrolipoyl dehydrogenase: lpdA (ACFGVS_15295), lpdA (ACFGVS_28500).
(4) From the substrate of step 2: Glycine + Tetrahydrofolate => Ammonia + 5,10-Methylenetetrahydrofolate. Glycine + Tetrahydrofolate + NAD+ <=> 5,10-Methylenetetrahydrofolate + Ammonia + CO2 + NADH + H+ (R01221, EC 1.4.1.27). Catalysed by dihydrolipoyl dehydrogenase: lpdA; glycine cleavage system T protein (aminomethyltransferase): gcvT.

Further reactions
  L-Serine => Pyruvate. L-Serine <=> Pyruvate + Ammonia (R00220, EC 4.3.1.19). Catalysed by threonine dehydratase: ilvA (ACFGVS_14395).
  L-Threonine => 2-Oxobutanoate. L-Threonine <=> 2-Oxobutanoate + Ammonia (R00996, EC 4.3.1.19). Catalysed by threonine dehydratase: ilvA.
